L-isoleucine biosynthesis in Methylomagnum ishizawai

Class: Amino-acid biosynthesis. Proteins placed by automatic annotation (unreviewed entries).

Sub-pathway: 2-oxobutanoate from L-threonine
Step 1 of 1: threonine ammonia-lyase (EC 4.3.1.19). Genes: ilvA (SAMN02949497_3184, A0A1Y6CYR2)
  L-threonine = 2-oxobutanoate + NH4(+) [RHEA:22108]

Sub-pathway: 2-oxobutanoate from pyruvate
Step 1 of 3: (R)-citramalate synthase (EC 2.3.3.21). Genes: SAMN02949497_3494 (A0A1Y6D0J1)
  pyruvate + acetyl-CoA + H2O = (3R)-citramalate + CoA + H(+) [RHEA:19045]

Sub-pathway: L-isoleucine from 2-oxobutanoate
Step 1 of 4: acetolactate synthase (EC 2.2.1.6). Genes: SAMN02949497_2584 (A0A1Y6CXZ9), SAMN02949497_2585 (A0A1Y6D3W1)
  2 pyruvate + H(+) = (2S)-2-acetolactate + CO2 [RHEA:25249]
Step 2 of 4: ketol-acid reductoisomerase (NADP(+)) (EC 1.1.1.86); ketol-acid reductoisomerase [NAD(P)(+)] (EC 1.1.1.383). Genes: ilvC (SAMN02949497_2582, A0A1Y6CX30)
  (2R)-2,3-dihydroxy-3-methylbutanoate + NADP(+) = (2S)-2-acetolactate + NADPH + H(+) [RHEA:22068]
  (2R,3R)-2,3-dihydroxy-3-methylpentanoate + NADP(+) = (S)-2-ethyl-2-hydroxy-3-oxobutanoate + NADPH + H(+) [RHEA:13493]
Step 3 of 4: dihydroxy-acid dehydratase (EC 4.2.1.9). Genes: ilvD (SAMN02949497_4044, A0A1Y6D137)
  (2R)-2,3-dihydroxy-3-methylbutanoate = 3-methyl-2-oxobutanoate + H2O [RHEA:24809]
  (2R,3R)-2,3-dihydroxy-3-methylpentanoate = (S)-3-methyl-2-oxopentanoate + H2O [RHEA:27694]
Step 4 of 4: branched-chain-amino-acid transaminase (EC 2.6.1.42). Genes: ilvE (SAMN02949497_2433, A0A1Y6CWQ1)
  L-leucine + 2-oxoglutarate = 4-methyl-2-oxopentanoate + L-glutamate [RHEA:18321]
  L-valine + 2-oxoglutarate = 3-methyl-2-oxobutanoate + L-glutamate [RHEA:24813]
  L-isoleucine + 2-oxoglutarate = (S)-3-methyl-2-oxopentanoate + L-glutamate [RHEA:24801]
